A KEGG organism pathway
Organism: Sediminicola sp. YIK13 (Prokaryotes > Bacteria > Bacteroidota > Sediminicola)
Genes are placed on KEGG's reference pathway by orthology. The organism may not use every step.

## Reactions
  L-Tyrosine <=> 3-(4-Hydroxyphenyl)pyruvate. L-Tyrosine + 2-Oxoglutarate <=> 3-(4-Hydroxyphenyl)pyruvate + L-Glutamate (R00734, EC 2.6.1.1, 2.6.1.9). Catalysed by aspartate aminotransferase: SB49_01785, SB49_00395, SB49_00650; histidinol-phosphate aminotransferase: SB49_04455.
  Prephenate => 3-(4-Hydroxyphenyl)pyruvate. Prephenate + NAD+ <=> 3-(4-Hydroxyphenyl)pyruvate + CO2 + NADH + H+ (R01728, EC 1.3.1.12). Catalysed by prephenate dehydrogenase: SB49_15300.

The pathway described above: Novobiocin biosynthesis - Sediminicola sp. YIK13
KEGG pathway syi00401
Class: Metabolism > Biosynthesis of other secondary metabolites
